Pathway: Pinene, camphor and geraniol degradation - Polyangium aurulentum
KEGG pathway pauu00907
Organism: Polyangium aurulentum (Prokaryotes > Bacteria > Myxococcota > Polyangium)
Projected from a reference pathway through KEGG orthologs, so not all of it need apply to this organism.
Class: Metabolism > Metabolism of terpenoids and polyketides

## Reactions
* 3-Hydroxy-3-(4-methylpent-3-en-1-yl)glutaryl-CoA => 7-Methyl-3-oxo-6-octenoyl-CoA. 3-Hydroxy-3-(4-methylpent-3-en-1-yl)glutaryl-CoA <=> 7-Methyl-3-oxo-6-octenoyl-CoA + Acetate (R08090, EC 4.1.3.4). Catalysed by hydroxymethylglutaryl-CoA lyase: E8A73_047110.
* 7-Methyl-3-oxo-6-octenoyl-CoA => 5-Methylhex-4-enoyl-CoA. 7-Methyl-3-oxo-6-octenoyl-CoA + CoA <=> 5-Methylhex-4-enoyl-CoA + Acetyl-CoA (R08091, EC 2.3.1.16). Catalysed by acetyl-CoA acyltransferase: E8A73_002865, E8A73_047660.
* 5-Methyl-3-oxo-4-hexenoyl-CoA => 3-Methylcrotonyl-CoA. 5-Methyl-3-oxo-4-hexenoyl-CoA + CoA <=> 3-Methylcrotonyl-CoA + Acetyl-CoA (R08095, EC 2.3.1.16). Catalysed by acetyl-CoA acyltransferase: E8A73_002865, E8A73_047660.
* Links (R)-(+)-Citronellal and Citronellate. (R)-(+)-Citronellal + NAD+ + H2O <=> Citronellate + NADH + H+ (R08087, EC 1.2.1.-). Catalysed by citronellol/citronellal dehydrogenase: E8A73_006135.
* Citronellyl-CoA => Geranoyl-CoA. Citronellyl-CoA + Acceptor <=> Geranoyl-CoA + Reduced acceptor (R08089, EC 1.3.99.-). Catalysed by citronellyl-CoA dehydrogenase: E8A73_006715.
* Links (S)-(-)-Citronellal and Citronellate. (S)-(-)-Citronellal + NAD+ + H2O <=> Citronellate + NADH + H+ (R08096, EC 1.2.1.-). Catalysed by citronellol/citronellal dehydrogenase: E8A73_006135.
* Links beta-Citronellol and (R)-(+)-Citronellal. beta-Citronellol + NAD+ <=> (R)-(+)-Citronellal + NADH + H+ (R10125, EC 1.1.1.-). Catalysed by citronellol/citronellal dehydrogenase: E8A73_006135.
* Links (-)-Citronellol and (S)-(-)-Citronellal. (-)-Citronellol + NAD+ <=> (S)-(-)-Citronellal + NADH + H+ (R10126, EC 1.1.1.-). Catalysed by citronellol/citronellal dehydrogenase: E8A73_006135.
